AMP biosynthesis via de novo pathway in Paucimonas lemoignei

Class: Purine metabolism. Proteins placed by automatic annotation (unreviewed entries).

Sub-pathway: AMP from IMP
Step 1 of 2: adenylosuccinate synthase (EC 6.3.4.4). Genes: purA (EDC30_11750, A0A4R3HR68)
  IMP + L-aspartate + GTP = N(6)-(1,2-dicarboxyethyl)-AMP + GDP + phosphate + 2 H(+) [RHEA:15753]
Step 2 of 2: adenylosuccinate lyase (EC 4.3.2.2). Genes: EDC30_10228 (A0A4R3I008)
  N(6)-(1,2-dicarboxyethyl)-AMP = fumarate + AMP [RHEA:16853]
  (2S)-2-[5-amino-1-(5-phospho-beta-D-ribosyl)imidazole-4-carboxamido]succinate = 5-amino-1-(5-phospho-beta-D-ribosyl)imidazole-4-carboxamide + fumarate [RHEA:23920]
